RNA processing > pre-mRNA splicing > U2-type-intron-specific major spliceosome > U4/U6 small nuclear ribonucleoprotein particle (snRNP) > protein factor (PRPF3)
Vanilla planifolia, MapMan bin assignment (PLAZA 5.0)

Identifier: 16.2.1.3.1
Parent bin: RNA processing > pre-mRNA splicing > U2-type-intron-specific major spliceosome > U4/U6 small nuclear ribonucleoprotein particle (snRNP)

Genes assigned to this bin (1):
- HPP92_019592
